Transport reactions in the metabolic network bigg_iEK1008 of Mycobacterium tuberculosis (strain ATCC 25618 / H37Rv)

- L-glutamine transport via ABC system (GLNabc): ATP [cytoplasm] + L-glutamine [extracellular region] + H2O [cytoplasm] => ADP [cytoplasm] + H(+) [cytoplasm] + L-glutamine [cytoplasm] + phosphate [cytoplasm]. Genes: (glnH and MTCY9C4.04c) or (Rv0072 and Rv0073). EC 7.4.2.1
- L glutamate transport via proton symport reversible (GLUt2r): H(+) (translocated) [extracellular region] + L-glutamate [extracellular region] <=> H(+) (translocated) [cytoplasm] + L-glutamate [cytoplasm]
- Glycine betaine transport via ABC system (GLYBabc): ATP [cytoplasm] + glycine betaine [extracellular region] + H2O [cytoplasm] => ADP [cytoplasm] + H(+) [cytoplasm] + glycine betaine [cytoplasm] + phosphate [cytoplasm]. Genes: proZ and proW and proV and proX
- Glycerol transport via channel (GLYCt): glycerol [extracellular region] <=> glycerol [cytoplasm]
- Glycine reversible transport via proton symport (GLYt2r): H(+) (translocated) [extracellular region] + glycine [extracellular region] <=> H(+) (translocated) [cytoplasm] + glycine [cytoplasm]. Genes: cycA
- Glutathione transport (GTHRDt2_1): ATP [cytoplasm] + glutathione [extracellular region] + H2O [cytoplasm] => ADP [cytoplasm] + H(+) [cytoplasm] + glutathione [cytoplasm] + phosphate [cytoplasm]. Genes: oppA and oppD and oppC and oppB. EC 7.4.2.10
- H2CO3TP (H2CO3TP): hydrogencarbonate [extracellular region] <=> hydrogencarbonate [cytoplasm]
- H2s transport (diffusion) (H2St1): hydrogen sulfide [cytoplasm] => hydrogen sulfide [extracellular region]
- Hydrogen transport (H2td): H2 [extracellular region] <=> H2 [cytoplasm]
- Hexadecanoate transport via proton symport (HDCAt2): H(+) (translocated) [extracellular region] + hexadecanoate [extracellular region] => H(+) (translocated) [cytoplasm] + hexadecanoate [cytoplasm]
- Potassium ABC transporter (Kabc): ATP [cytoplasm] + K(+) [extracellular region] + H2O [cytoplasm] => ADP [cytoplasm] + H(+) [cytoplasm] + K(+) [cytoplasm] + phosphate [cytoplasm]. Genes: Rv1373 or Rv3529c or (kdpA and kdpB and kdpC) or Rv2267c. EC 7.2.2.6
- Indoleacetaldehyde transport extracellular (ID3ACALDt): indole-3-acetaldehyde [extracellular region] <=> indole-3-acetaldehyde [cytoplasm]
- L isoleucine reversible transport via proton symport (ILEt2r): H(+) (translocated) [extracellular region] + L-isoleucine [extracellular region] <=> H(+) (translocated) [cytoplasm] + L-isoleucine [cytoplasm]
- Potassium transport via uniport (facilitated diffusion) (Kt1): K(+) [extracellular region] => K(+) [cytoplasm]. Genes: ceoB and ceoC
- L lactate reversible transport via proton symport (L_LACt2r): H(+) (translocated) [extracellular region] + (S)-lactate [extracellular region] <=> H(+) (translocated) [cytoplasm] + (S)-lactate [cytoplasm]. Genes: Rv0191
- L LACt3 (L_LACt3): H(+) (translocated) [extracellular region] + (S)-lactate [cytoplasm] => H(+) (translocated) [cytoplasm] + (S)-lactate [extracellular region]. Genes: Rv0191
- L malate reversible transport via proton symport (MALt2r): H(+) (translocated) [extracellular region] + (S)-malate [extracellular region] <=> H(+) (translocated) [cytoplasm] + (S)-malate [cytoplasm]. Genes: dctA
- Methanol diffusion (MEOHt2): methanol [extracellular region] <=> methanol [cytoplasm]
- L-methionine transport via ABC system (METabc): ATP [cytoplasm] + L-methionine [extracellular region] + H2O [cytoplasm] => ADP [cytoplasm] + H(+) [cytoplasm] + L-methionine [cytoplasm] + phosphate [cytoplasm]. EC 7.4.2.11
- Magnesium transport in/out via permease (no H+) (MGt5): Mg(2+) [extracellular region] <=> Mg(2+) [cytoplasm]. Genes: corA
- Molybdate transport via ABC system (MOBDabc): ATP [cytoplasm] + molybdate [extracellular region] + H2O [cytoplasm] => ADP [cytoplasm] + H(+) [cytoplasm] + molybdate [cytoplasm] + phosphate [cytoplasm]. Genes: modA and modB and modC. EC 7.3.2.5
- Sodium transport (uniport) (NAt): Na(+) [extracellular region] <=> Na(+) [cytoplasm]. Genes: MTCY339.23c. EC 7.2.4.5
- Nitrite transport, extracellular (NARK): nitrite [cytoplasm] => nitrite [extracellular region]. Genes: (narK2 and narK1 and narK3) or narU
- Ammonia reversible transport (NH4t): NH4(+) [extracellular region] <=> NH4(+) [cytoplasm]. Genes: amt
- Nickel transport in/out via permease(noH+) (NIt5): Ni(2+) [extracellular region] <=> Ni(2+) [cytoplasm]. Genes: nicT
- Nitrate transport in via proton symport (NO3t3): H(+) (translocated) [extracellular region] + nitrate [cytoplasm] <=> H(+) (translocated) [cytoplasm] + nitrate [extracellular region]
- O2 transport diffusion (O2t): O2 [extracellular region] <=> O2 [cytoplasm]
- Octadecanoate transport via proton symport (OCDCAt2): H(+) (translocated) [extracellular region] + octadecanoate [extracellular region] => H(+) (translocated) [cytoplasm] + octadecanoate [cytoplasm]
- Ornithine transport via diffusion (ORNt): L-ornithine [extracellular region] <=> L-ornithine [cytoplasm]. Genes: rocE
- Pdima translocase (PDIMAT): Phthiocerol dimycocerosate A (Mtb) [cytoplasm] => Phthiocerol dimycocerosate A (Mtb) [extracellular region]. Genes: drrA and drrB and drrC and lppX and mmpL7
- PHDCAt (PHDCAt): Phenol palmitic acid [extracellular region] <=> Phenol palmitic acid [cytoplasm]
- Heme transport (PHEMEt): heme b [extracellular region] => heme b [cytoplasm]. Genes: (mmpL3 and Rv0203) or (mmpL11 and Rv0203)
- Phosphate transport via ABC system (PIabc): ATP [cytoplasm] + phosphate [extracellular region] + H2O [cytoplasm] => ADP [cytoplasm] + H(+) [cytoplasm] + 2 phosphate [cytoplasm]. Genes: pitA or (pstA1 and pstA2 and pstB and pstC1 and pstC2) or (pstA1 and pstB and pstC2 and pstS2) or (pstA1 and pstB and pstS3) or (pstA2 and pstB and pstC1 and pstS1) or phoT or MTCY339.29c. EC 7.3.2.1
- Propionate transport, diffusion (PPAtr): propanoate [extracellular region] <=> propanoate [cytoplasm]
- Ppdima translocase (PPDIMAT): Phenol phthiocerol dimycocerosate (Mtb) [cytoplasm] => Phenol phthiocerol dimycocerosate (Mtb) [extracellular region]. Genes: drrA and drrB and drrC and lppX and mmpL7
- L-proline transport via ABC system (PROabc): L-proline [extracellular region] + ATP [cytoplasm] + H2O [cytoplasm] => ADP [cytoplasm] + L-proline [cytoplasm] + H(+) [cytoplasm] + phosphate [cytoplasm]. Genes: proZ and proW and proV and proX. EC 3.6.3.22, 7.4.2
- Pyridoxine transport via diffusion (PYDXNtr): pyridoxine [extracellular region] <=> pyridoxine [cytoplasm]
- Pyruvate transport in via proton symport (PYRt2): H(+) (translocated) [extracellular region] + pyruvate [extracellular region] <=> H(+) (translocated) [cytoplasm] + pyruvate [cytoplasm]. Genes: nanT
- L serine reversible transport via proton symport (SERt2r): H(+) (translocated) [extracellular region] + L-serine [extracellular region] <=> H(+) (translocated) [cytoplasm] + L-serine [cytoplasm]. Genes: cycA
- SKMt2 (SKMt2): H(+) (translocated) [extracellular region] + shikimate [extracellular region] <=> H(+) (translocated) [cytoplasm] + shikimate [cytoplasm]. Genes: Rv1200
- Succinate transport via proton symport (SUCCt2r): H(+) (translocated) [extracellular region] + succinate [extracellular region] <=> H(+) (translocated) [cytoplasm] + succinate [cytoplasm]. Genes: dctA
- Sulfate transport via ABC system (SULabc): ATP [cytoplasm] + sulfate [extracellular region] + H2O [cytoplasm] => ADP [cytoplasm] + H(+) [cytoplasm] + sulfate [cytoplasm] + phosphate [cytoplasm]. Genes: cysA1 and subI and cysT and cysW and Rv1739c. EC 7.3.2.3
- Tartrate/succinate antiporter (TARTRt7): succinate [extracellular region] + (2R,3R)-tartrate [cytoplasm] <=> succinate [cytoplasm] + (2R,3R)-tartrate [extracellular region]. Genes: Rv1672c
- L threonine reversible transport via proton symport (THRt2r): H(+) (translocated) [extracellular region] + L-threonine [extracellular region] <=> H(+) (translocated) [cytoplasm] + L-threonine [cytoplasm]. Genes: Rv3737
- Thiosulfate transport via ABC system (TSULabc): thiosulfate [extracellular region] + ATP [cytoplasm] + H2O [cytoplasm] => thiosulfate [cytoplasm] + ADP [cytoplasm] + H(+) [cytoplasm] + phosphate [cytoplasm]. Genes: cysA1 and subI and cysT and cysW and Rv1739c. EC 7.3.2.3
- Tetradecanoate transport via proton symport (TTDCAt2): H(+) (translocated) [extracellular region] + tetradecanoate [extracellular region] => H(+) (translocated) [cytoplasm] + tetradecanoate [cytoplasm]
- L valine reversible transport via proton symport (VALt2r): H(+) (translocated) [extracellular region] + L-valine [extracellular region] <=> H(+) (translocated) [cytoplasm] + L-valine [cytoplasm]
- CYO1a (CYO1a): 2 H(+) (translocated) [cytoplasm] + 2 Ferricytochrome c [cytoplasm] + Ubiquinol [cytoplasm] => 2 H(+) (translocated) [extracellular region] + 2 Ferrocytochrome [cytoplasm] + Ubiquinone [cytoplasm]. Genes: qcrA and qcrB and qcrC
- D galactose transport in via proton symport (GALt2): H(+) (translocated) [extracellular region] + alpha-D-galactose [extracellular region] => H(+) (translocated) [cytoplasm] + alpha-D-galactose [cytoplasm]. Genes: sugI
- Glycolate transport via diffusion (GLYCLTt): glycolate [extracellular region] <=> glycolate [cytoplasm]
- L histidine reversible transport via proton symport (HISt2r): H(+) (translocated) [extracellular region] + L-histidine [extracellular region] <=> H(+) (translocated) [cytoplasm] + L-histidine [cytoplasm]
- MALTHPabc (MALTHPabc): alpha-maltoheptaose [extracellular region] + ATP [cytoplasm] + H2O [cytoplasm] => alpha-maltoheptaose [cytoplasm] + ADP [cytoplasm] + H(+) [cytoplasm] + phosphate [cytoplasm]. Genes: sugA and sugB and sugC. EC 3.6.3.18
- Nitrate reductase (Ubiquinol-8) (NO3R1): 2 H(+) (translocated) [cytoplasm] + ubiquinol-8 [cytoplasm] + nitrate [cytoplasm] => 2 H(+) (translocated) [extracellular region] + nitrite [cytoplasm] + ubiquinone-8 [cytoplasm] + H2O [cytoplasm]. Genes: (narG and narH and narJ and narI) or narX
- Nitrate reductase (Menaquinol-8) (NO3R2): 2 H(+) (translocated) [cytoplasm] + Menaquinol 8 [cytoplasm] + nitrate [cytoplasm] => 2 H(+) (translocated) [extracellular region] + nitrite [cytoplasm] + MK-8 [cytoplasm] + H2O [cytoplasm]. Genes: narG and narX and narH and narJ and narI
- PACt2r (PACt2r): H(+) (translocated) [extracellular region] + 2-phenylacetate [extracellular region] <=> H(+) (translocated) [cytoplasm] + 2-phenylacetate [cytoplasm]
- L phenylalanine reversible transport via proton symport (PHEt2r): H(+) (translocated) [extracellular region] + L-phenylalanine [extracellular region] <=> H(+) (translocated) [cytoplasm] + L-phenylalanine [cytoplasm]
- L proline reversible transport via proton symport (PROt2r): H(+) (translocated) [extracellular region] + L-proline [extracellular region] <=> H(+) (translocated) [cytoplasm] + L-proline [cytoplasm]
- D-ribose transport via ABC system (RIBabc): D-ribose [extracellular region] + ATP [cytoplasm] + H2O [cytoplasm] => ADP [cytoplasm] + D-ribose [cytoplasm] + H(+) [cytoplasm] + phosphate [cytoplasm]. Genes: (uspB and uspC and uspA) or (lpqY and sugA and sugB and sugC) or (Rv2038c and Rv2039c and Rv2040c and Rv2041c). EC 3.6.3.17
- L alanine reversible transport via proton symport (ALAt2r): H(+) (translocated) [extracellular region] + L-alanine [extracellular region] <=> H(+) (translocated) [cytoplasm] + L-alanine [cytoplasm]
- MNXR81564 (ADOCBLabc): adenosylcob(III)alamin [extracellular region] + ATP [cytoplasm] + H2O [cytoplasm] <=> adenosylcob(III)alamin [cytoplasm] + ADP [cytoplasm] + H(+) [cytoplasm] + phosphate [cytoplasm]. Genes: bacA. EC 3.6.3.33
- ATP synthase (four protons for one ATP) (ATPS4r): 4 H(+) (translocated) [extracellular region] + ADP [cytoplasm] + H(+) [cytoplasm] + phosphate [cytoplasm] <=> 4 H(+) (translocated) [cytoplasm] + ATP [cytoplasm] + H2O [cytoplasm]. Genes: atpB and atpA and atpD and atpC and atpH and atpF and atpG and atpE. EC 7.1.2.2
- CO transporter via diffusion (COt): CO [extracellular region] <=> CO [cytoplasm]
- Acetate reversible transport via proton symport (ACt2r_1): H(+) (translocated) [extracellular region] + acetate [cytoplasm] <=> H(+) (translocated) [cytoplasm] + acetate [extracellular region]
- 2-oxoglutarate reversible transport via symport (AKGt2r_1): H(+) (translocated) [extracellular region] + 2-oxoglutarate [cytoplasm] <=> H(+) (translocated) [cytoplasm] + 2-oxoglutarate [extracellular region]
- T00114b (CHLabc_rev): ATP [cytoplasm] + choline [cytoplasm] + H2O [cytoplasm] => ADP [cytoplasm] + H(+) [cytoplasm] + choline [extracellular region] + phosphate [cytoplasm]. Genes: proZ and proW and proV and proX
- THIA Transport (HIAt): 3-[(3aS,4S,5R,7aS)-5-hydroxy-7a-methyl-1-oxo-octahydro-1H-indene-4-carboxylate [extracellular region] <=> 3-[(3aS,4S,5R,7aS)-5-hydroxy-7a-methyl-1-oxo-octahydro-1H-indene-4-carboxylate [cytoplasm]
- NODCOA IN (NODCOAt): Nonadecan-1-ol-CoA [extracellular region] => Nonadecan-1-ol-CoA [cytoplasm]
- OCTSCOA IN (OCTSCOAt): Octacosanoyl-CoA [extracellular region] => Octacosanoyl-CoA [cytoplasm]
- T00157 (PC_TBt): Phosphatidylcholine [extracellular region] <=> Phosphatidylcholine [cytoplasm]
- T0034b (MNabc_rev): ATP [cytoplasm] + Mn(2+) [cytoplasm] + H2O [cytoplasm] => ADP [cytoplasm] + H(+) [cytoplasm] + Mn(2+) [extracellular region] + phosphate [cytoplasm]. Genes: Rv2059 and Rv2060 and Rv2061c. EC 7.2.2.22
- T06232b (MOBDabc_rev): ATP [cytoplasm] + molybdate [cytoplasm] + H2O [cytoplasm] => ADP [cytoplasm] + H(+) [cytoplasm] + molybdate [extracellular region] + phosphate [cytoplasm]. Genes: modA and modB and modC
- Mn2t (Mn2t): 2 H(+) (translocated) [extracellular region] + Mn(2+) [cytoplasm] <=> 2 H(+) (translocated) [cytoplasm] + Mn(2+) [extracellular region]. Genes: mntH
- Urea transport via facilitate diffusion (UREAt_2): H(+) (translocated) [extracellular region] + urea [extracellular region] <=> H(+) (translocated) [cytoplasm] + urea [cytoplasm]
- VIUB (VIUB): ATP [cytoplasm] + 0.0005 a mycobactin [cytoplasm] + Fe(3+) [extracellular region] + 0.0005 Mycobactin S [cytoplasm] + H2O [cytoplasm] => ADP [cytoplasm] + Fe(3+) [cytoplasm] + phosphate [cytoplasm]. Genes: irtA and irtB and MTCY274.26c
- Lactose transport via ABC system (import) (LCTSabc): lactose [extracellular region] + ATP [cytoplasm] + H2O [cytoplasm] => lactose [cytoplasm] + ADP [cytoplasm] + H(+) [cytoplasm] + phosphate [cytoplasm]. Genes: uspB and uspC and uspA
- Trehalose transport via ABC system (TREabc): alpha,alpha-trehalose [extracellular region] + ATP [cytoplasm] + H2O [cytoplasm] => ADP [cytoplasm] + alpha,alpha-trehalose [cytoplasm] + H(+) [cytoplasm] + phosphate [cytoplasm]. Genes: sugA and sugB and sugC. EC 3.6.3.18, 7.5.2
- NO transport (diffusion) (NOt): nitric oxide [extracellular region] <=> nitric oxide [cytoplasm]
- Octadecenoate n C181 transport in via uniport (OCDCEAt): (9Z)-octadecenoate [extracellular region] <=> (9Z)-octadecenoate [cytoplasm]. EC 6.2.1.3
- L asparagine reversible transport via proton symport (ASNt2r): H(+) (translocated) [extracellular region] + L-asparagine [extracellular region] <=> H(+) (translocated) [cytoplasm] + L-asparagine [cytoplasm]. Genes: ansP1 or ansP2
- D-glucose transport via ABC system (GLCabc): D-glucose [extracellular region] + ATP [cytoplasm] + H2O [cytoplasm] => ADP [cytoplasm] + D-glucose [cytoplasm] + H(+) [cytoplasm] + phosphate [cytoplasm]. Genes: (uspB and uspC and uspA) or (lpqY and sugA and sugB and sugC) or (Rv2038c and Rv2039c and Rv2040c and Rv2041c). EC 3.6.3.17
- Sn-Glycerol 3-phosphate transport via ABC system (GLYC3Pabc): ATP [cytoplasm] + sn-glycerol 3-phosphate [extracellular region] + H2O [cytoplasm] => ADP [cytoplasm] + sn-glycerol 3-phosphate [cytoplasm] + H(+) [cytoplasm] + phosphate [cytoplasm]. Genes: ugpC and ugpA and ugpE and ugpB. EC 3.6.3.20, 7.6.2.j
- NAKtr (NAKtr): Na(+) [extracellular region] + K(+) [cytoplasm] => Na(+) [cytoplasm] + K(+) [extracellular region]. Genes: Rv3236c
- L tyrosine reversible transport via proton symport (TYRt2r): H(+) (translocated) [extracellular region] + L-tyrosine [extracellular region] <=> H(+) (translocated) [cytoplasm] + L-tyrosine [cytoplasm]
- L-arabinose transport via ABC system (ARBabc): aldehydo-L-arabinose [extracellular region] + ATP [cytoplasm] + H2O [cytoplasm] => ADP [cytoplasm] + aldehydo-L-arabinose [cytoplasm] + H(+) [cytoplasm] + phosphate [cytoplasm]. EC 3.6.3.17, 7.5.2.m
- L-arabinose transport via proton symport (ARBt2r): H(+) (translocated) [extracellular region] + aldehydo-L-arabinose [extracellular region] <=> H(+) (translocated) [cytoplasm] + aldehydo-L-arabinose [cytoplasm]
- L tryptophan reversible transport via proton symport (TRPt2r): H(+) (translocated) [extracellular region] + L-tryptophan [extracellular region] <=> H(+) (translocated) [cytoplasm] + L-tryptophan [cytoplasm]
- Maltose transport via ABC system (MALTabc): D-maltose [extracellular region] + ATP [cytoplasm] + H2O [cytoplasm] => ADP [cytoplasm] + D-maltose [cytoplasm] + H(+) [cytoplasm] + phosphate [cytoplasm]. Genes: (uspB and uspC and uspA) or (lpqY and sugA and sugB and sugC) or (Rv2038c and Rv2039c and Rv2040c and Rv2041c). EC 3.6.3.18, 3.6.3.19
- LYStiDF (LYSt5r): L-lysine [extracellular region] <=> L-lysine [cytoplasm]. Genes: rocE
- Cytidine transport in via proton symport (CYTDt2): H(+) (translocated) [extracellular region] + cytidine [extracellular region] <=> H(+) (translocated) [cytoplasm] + cytidine [cytoplasm]
- L leucine reversible transport via proton symport (LEUt2r): H(+) (translocated) [extracellular region] + L-leucine [extracellular region] <=> H(+) (translocated) [cytoplasm] + L-leucine [cytoplasm]
- ARB Dabc (ARB_Dabc): D-arabinose [extracellular region] + ATP [cytoplasm] + H2O [cytoplasm] => ADP [cytoplasm] + D-arabinose [cytoplasm] + H(+) [cytoplasm] + phosphate [cytoplasm]
- CYTBD2 (CYTBD2): 4 H(+) (translocated) [cytoplasm] + 2 Menaquinol 8 [cytoplasm] + O2 [cytoplasm] => 4 H(+) (translocated) [extracellular region] + 2 MK-8 [cytoplasm] + 2 H2O [cytoplasm]. Genes: cydA and cydC and cydD and cydB
- 4 Aminobenzoate mitochondrial transport via diffusion (4ABZt): 4-aminobenzoate [extracellular region] <=> 4-aminobenzoate [cytoplasm]
- MNXR68734 (4HBAt): 4-hydroxybenzyl alcohol [extracellular region] <=> 4-hydroxybenzyl alcohol [cytoplasm]
- Acetaldehyde reversible transport (ACALDt): acetaldehyde [extracellular region] <=> acetaldehyde [cytoplasm]
- ACYSBMNt (ACYSBMNt): Acetyl-cystine-bimane [extracellular region] <=> Acetyl-cystine-bimane [cytoplasm]
- Acetamide transport, extracellular (ADtr): acetamide [extracellular region] <=> acetamide [cytoplasm]
- ARGtiDF (ARGt5r): L-arginine [extracellular region] <=> L-arginine [cytoplasm]. Genes: rocE
- L aspartate reversible transport via proton symport (ASPt2r): H(+) (translocated) [extracellular region] + L-aspartate [extracellular region] <=> H(+) (translocated) [cytoplasm] + L-aspartate [cytoplasm]. Genes: ansP1 or ansP2
- Beta Alanine transport in via proton symport (BALAt2r): H(+) (translocated) [extracellular region] + beta-alanine [extracellular region] <=> H(+) (translocated) [cytoplasm] + beta-alanine [cytoplasm]. Genes: gabP
- BMNt (BMNt): methylbimane [extracellular region] <=> methylbimane [cytoplasm]
- Release of biotin across the basolatral membrane (BTNTe): biotin [extracellular region] <=> biotin [cytoplasm]
- Calcium transport inout via proton antiporter (CAt4): H(+) (translocated) [extracellular region] + Ca(2+) [cytoplasm] <=> H(+) (translocated) [cytoplasm] + Ca(2+) [extracellular region]. Genes: chaA
- CAATPS (CAATPS): 2 Ca(2+) [cytoplasm] + ATP [cytoplasm] + H2O [cytoplasm] => ADP [cytoplasm] + 2 Ca(2+) [extracellular region] + H(+) [cytoplasm] + phosphate [cytoplasm]. Genes: ctpI
- Choline transport via ABC system (CHLabc): ATP [cytoplasm] + choline [extracellular region] + H2O [cytoplasm] => ADP [cytoplasm] + H(+) [cytoplasm] + choline [cytoplasm] + phosphate [cytoplasm]. Genes: proZ and proW and proV and proX
- MNXR1163 (CHSTEROLt_1): cholesterol [extracellular region] + ATP [cytoplasm] + H2O [cytoplasm] => ADP [cytoplasm] + cholesterol [cytoplasm] + H(+) [cytoplasm] + phosphate [cytoplasm]. Genes: mce4B and mce4D and yrbE4B and mce4F and mce4A and mce4C and lprN and yrbE4A
- Citrate transport via ABC system (CITabc): citrate [extracellular region] + ATP [cytoplasm] + H2O [cytoplasm] => citrate [cytoplasm] + ADP [cytoplasm] + H(+) [cytoplasm] + phosphate [cytoplasm]
- Major Facilitator(MFS) (Clt): chloride [extracellular region] <=> chloride [cytoplasm]. Genes: Rv0143c
- CMCBTFL (CMCBTFL): Fe(3+) [extracellular region] + Carboxymycobactin T (R=8 carbon, final carbon is carboxyl group) [cytoplasm] => Iron(III) chelated carboxymycobactin T (R=8 carbon, final carbon is carboxyl group) [cytoplasm]. Genes: irtA and irtB and MTCY274.26c
- CO2 transporter via diffusion (CO2t): CO2 [extracellular region] <=> CO2 [cytoplasm]
- COAt (COAt): CoA [extracellular region] <=> CoA [cytoplasm]
- Cobalt (Co+2) transport via diffusion (extracellular to cytoplasm) (COBALTt5): Co(2+) [extracellular region] <=> Co(2+) [cytoplasm]. Genes: corA
- L-carnitine transport via ABC system (CRNabc): (R)-carnitine [extracellular region] + ATP [cytoplasm] + H2O [cytoplasm] => (R)-carnitine [cytoplasm] + ADP [cytoplasm] + H(+) [cytoplasm] + phosphate [cytoplasm]. Genes: proZ and proW and proV and proX
- Copper export via ATPase (Cut1): ATP [cytoplasm] + Cu(2+) [cytoplasm] + H2O [cytoplasm] => ADP [cytoplasm] + H(+) [cytoplasm] + Cu(2+) [extracellular region] + phosphate [cytoplasm]. Genes: ctpA or ctpB. EC 7.2.2.9
- Copper transport via ABC system (Cuabc): ATP [cytoplasm] + Cu(2+) [extracellular region] + H2O [cytoplasm] => ADP [cytoplasm] + H(+) [cytoplasm] + Cu(2+) [cytoplasm] + phosphate [cytoplasm]. Genes: ctpA or ctpB. EC 3.6.3.4
- Cytochrome oxidase bd (ubiquinol-8: 2 protons) (CYTBD): 4 H(+) (translocated) [cytoplasm] + 2 ubiquinol-8 [cytoplasm] + O2 [cytoplasm] => 4 H(+) (translocated) [extracellular region] + 2 ubiquinone-8 [cytoplasm] + 2 H2O [cytoplasm]. Genes: (cydC and cydB) or (cydD and cydB). EC 1.10.3.-
- D-alanine transport via proton symport (DALAt2r): H(+) (translocated) [extracellular region] + D-alanine [extracellular region] <=> H(+) (translocated) [cytoplasm] + D-alanine [cytoplasm]. Genes: cycA
- D-serine transport via proton symport (DSERt2): H(+) (translocated) [extracellular region] + D-serine [extracellular region] <=> H(+) (translocated) [cytoplasm] + D-serine [cytoplasm]. Genes: cycA
- Ethanolamine transport via diffusion extracellular (ETHAt): ethanolamine [extracellular region] <=> ethanolamine [cytoplasm]
- Ethanol transport out via proton antiport (ETOHt3): H(+) (translocated) [extracellular region] + ethanol [cytoplasm] <=> H(+) (translocated) [cytoplasm] + ethanol [extracellular region]
- H2O transport via diffusion (H2Ot): H2O [extracellular region] <=> H2O [cytoplasm]
- Formate transport via diffusion (FORt): formate [extracellular region] <=> formate [cytoplasm]
- Fumarate reversible transport via symport (FUMt2r): H(+) (translocated) [extracellular region] + fumarate [extracellular region] <=> H(+) (translocated) [cytoplasm] + fumarate [cytoplasm]. Genes: dctA
